Membrane Metabolism in Cupriavidus gilardii CR3
Subsystem of EMBL GEMs Cupriavidus gilardii CR3, a genome-scale metabolic model of Cupriavidus gilardii CR3. It holds 4 reactions and 1 gene.
The model file names no subsystems; reactions are grouped by the subsystem or pathway that their identifiers have in BiGG, VMH, KEGG or MetaCyc, so a group may be only a fragment of its pathway.

1. GGLUCT2
   5 L Glutamyl L alanine => L-Alanine + 5-Oxoproline  (cytosol)

2. FACOALPREPH
   ATP + CoA + Phthiocerol precursor => AMP + Diphosphate + Phthiocerol precursor bound coenzyme A  (cytosol)

3. PREPTTA
   Acyl carrier protein + Phthiocerol precursor bound coenzyme A <=> CoA + Phthiocerol precursor bound ACP  (cytosol)

4. PREPHACPH
   H2O + Phthiocerol precursor bound ACP => Acyl carrier protein + H+ + Phthiocerol precursor  (cytosol)
   Genes: FOB47_RS08150 [WP_053823540_1]